# Carbohydrate metabolism > nucleotide sugar biosynthesis > nucleotide rhamnose biosynthesis > dTDP-rhamnose synthase (NRS-ER)

Organism: Zoysia japonica ssp. nagirizaki
Source: MapMan bin assignment (PLAZA 5.0)

Genes assigned to this bin (2):
- Zjn_sc00022.1.g05520.1.sm.mkhc
- Zjn_sc00007.1.g09150.1.sm.mkhc

Identifier: 3.13.6.2
Parent bin: Carbohydrate metabolism > nucleotide sugar biosynthesis > nucleotide rhamnose biosynthesis
